EMBL GEMs Collimonas pratensis Ter91: Glycerophospholipid metabolism (part 1 of 2)
Organism: Collimonas pratensis Ter91
188 reactions and 25 genes.
The model file names no subsystems; reactions are grouped by the subsystem or pathway that their identifiers have in BiGG, VMH, KEGG or MetaCyc, so a group may be only a fragment of its pathway.

reaction | equation | compartment | EC | gene rule | PMID
ACPPAT120: Acyl-(acyl carrier protein):phosphate acyltransferase (C12:0) | Dodecanoyl-ACP (n-C12:0ACP) + H+ + Phosphate => Acyl carrier protein + Dodecanoly-phosphate (n-C12:0) | cytosol | - | WP_061939053.1 or (WP_038487422.1 and WP_061939053.1) | -
APG3PAT120: Acyl-phosphate:glycerol-3-phosphate acyltransferase (C12:0) | Dodecanoly-phosphate (n-C12:0) + Glycerol 3-phosphate => 1-dodecanoyl-sn-glycerol 3-phosphate + H+ + Phosphate | cytosol | - | WP_061943322.1 | -
AGPAT120: 1-tetradecanoyl-sn-glycerol 3-phosphate O-acyltransferase (n-C12:0) | 1-dodecanoyl-sn-glycerol 3-phosphate + Dodecanoyl-ACP (n-C12:0ACP) => Acyl carrier protein + 1,2-didodecanoyl-sn-glycerol 3-phosphate | cytosol | 2.3.1.51 | WP_061943409.1 | -
DASYN120: CDP-diacylglycerol synthetase (n-C12:0) | CTP + H+ + 1,2-didodecanoyl-sn-glycerol 3-phosphate => CDP-1,2-didodecanoylglycerol + Diphosphate | cytosol | 2.7.7.41 | WP_061941383.1 or WP_061942274.1 | -
PGSA120: Phosphatidylglycerol synthase (n-C12:0) | CDP-1,2-didodecanoylglycerol + Glycerol 3-phosphate => CMP + H+ + Phosphatidylglycerophosphate (didodecanoyl, n-C12:0) | cytosol | 2.7.8.5 | WP_061939092.1 | -
PGPP120: Phosphatidylglycerol phosphate phosphatase (n-C14:0) | H2O + Phosphatidylglycerophosphate (didodecanoyl, n-C12:0) => Phosphatidylglycerol (didodecanoyl, n-C12:0) + Phosphate | cytosol | 3.1.3.27 | WP_061943640.1 | -
PSSA120: Phosphatidylserine syntase (n-C12:0) | CDP-1,2-didodecanoylglycerol + L-Serine => CMP + H+ + Phosphatidylserine (didodecanoyl, n-C12:0) | cytosol | 2.7.8.8 | WP_061942392.1 | -
PSD120: Phosphatidylserine decarboxylase (n-C12:0) | H+ + Phosphatidylserine (didodecanoyl, n-C12:0) => CO2 + Phosphatidylethanolamine (didodecanoyl, n-C12:0) | cytosol | 4.1.1.65 | WP_099047219.1 | -
PAPA120: Phosphatidate phosphatase (n-C12:0) | H2O + 1,2-didodecanoyl-sn-glycerol 3-phosphate => 1,2-Diacyl-sn-glycerol (didodecanoyl, n-C12:0) + Phosphate | cytosol | - | - | -
DAGK120: Diacylglycerol kinase (n-C12:0) | 1,2-Diacyl-sn-glycerol (didodecanoyl, n-C12:0) + ATP => ADP + H+ + 1,2-didodecanoyl-sn-glycerol 3-phosphate | cytosol | - | WP_061945928.1 | -
APH120: Acylphosphatase (C12:0) | Dodecanoly-phosphate (n-C12:0) + H2O => Dodecanoate (n-C12:0) + 2 H+ + Phosphate | cytosol | - | WP_082793495.1 | -
2AGPEAT120: 2-acyl-glycerophospho-ethanolamine acyltransferase (n-C12:0) | 2-Acyl-sn-glycero-3-phosphoethanolamine (n-C12:0) + ATP + Dodecanoate (n-C12:0) => AMP + Phosphatidylethanolamine (didodecanoyl, n-C12:0) + Diphosphate | cytosol | - | WP_061939004.1 | -
2AGPGAT120: 2-acyl-glycerophospho-glycerol acyltransferase (n-C12:0) | 2-Acyl-sn-glycero-3-phosphoglycerol (n-C12:0) + ATP + Dodecanoate (n-C12:0) => AMP + Phosphatidylglycerol (didodecanoyl, n-C12:0) + Diphosphate | cytosol | - | WP_061939004.1 | -
ACPPAT140: Acyl-(acyl carrier protein):phosphate acyltransferase (C14:0) | H+ + Myristoyl-ACP (n-C14:0ACP) + Phosphate => Acyl carrier protein + Tetradecanoyl-phosphate (n-C14:0) | cytosol | - | WP_061939053.1 or (WP_038487422.1 and WP_061939053.1) | -
APG3PAT140: Acyl-phosphate:glycerol-3-phosphate acyltransferase (C14:0) | Glycerol 3-phosphate + Tetradecanoyl-phosphate (n-C14:0) => 1-tetradecanoyl-sn-glycerol 3-phosphate + H+ + Phosphate | cytosol | - | WP_061943322.1 | -
AGPAT140: 1-tetradecanoyl-sn-glycerol 3-phosphate O-acyltransferase (n-C14:0) | 1-tetradecanoyl-sn-glycerol 3-phosphate + Myristoyl-ACP (n-C14:0ACP) => Acyl carrier protein + 1,2-ditetradecanoyl-sn-glycerol 3-phosphate | cytosol | 2.3.1.51 | WP_061943409.1 | -
DASYN140: CDP-diacylglycerol synthetase (n-C14:0) | CTP + H+ + 1,2-ditetradecanoyl-sn-glycerol 3-phosphate => CDP-1,2-ditetradecanoylglycerol + Diphosphate | cytosol | 2.7.7.41 | WP_061941383.1 | -
PGSA140: Phosphatidylglycerol synthase (n-C14:0) | CDP-1,2-ditetradecanoylglycerol + Glycerol 3-phosphate => CMP + H+ + Phosphatidylglycerophosphate (ditetradecanoyl, n-C14:0) | cytosol | - | WP_061939092.1 | -
PGPP140: Phosphatidylglycerol phosphate phosphatase (n-C14:0) | H2O + Phosphatidylglycerophosphate (ditetradecanoyl, n-C14:0) => Phosphatidylglycerol (ditetradecanoyl, n-C14:0) + Phosphate | cytosol | - | WP_061943640.1 | -
PSSA140: Phosphatidylserine syntase (n-C14:0) | CDP-1,2-ditetradecanoylglycerol + L-Serine => CMP + H+ + Phosphatidylserine (ditetradecanoyl, n-C14:0) | cytosol | - | - | -
PSD140: Phosphatidylserine decarboxylase (n-C14:0) | H+ + Phosphatidylserine (ditetradecanoyl, n-C14:0) => CO2 + Phosphatidylethanolamine (ditetradecanoyl, n-C14:0) | cytosol | - | WP_099047219.1 | -
PAPA140: Phosphatidate phosphatase (n-C14:0) | H2O + 1,2-ditetradecanoyl-sn-glycerol 3-phosphate => 1,2-Diacyl-sn-glycerol (ditetradecanoyl, n-C14:0) + Phosphate | cytosol | - | - | -
DAGK140: Diacylglycerol kinase (n-C14:0) | 1,2-Diacyl-sn-glycerol (ditetradecanoyl, n-C14:0) + ATP => ADP + H+ + 1,2-ditetradecanoyl-sn-glycerol 3-phosphate | cytosol | - | WP_061945928.1 | -
APH140: Acylphosphatase (C14:0) | H2O + Tetradecanoyl-phosphate (n-C14:0) => 2 H+ + Phosphate + Tetradecanoate (n-C14:0) | cytosol | - | WP_082793495.1 | -
2AGPEAT140: 2-acyl-glycerophospho-ethanolamine acyltransferase (n-C14:0) | 2-Acyl-sn-glycero-3-phosphoethanolamine (n-C14:0) + ATP + Tetradecanoate (n-C14:0) => AMP + Phosphatidylethanolamine (ditetradecanoyl, n-C14:0) + Diphosphate | cytosol | - | WP_061939004.1 | -
2AGPGAT140: 2-acyl-glycerophospho-glycerol acyltransferase (n-C14:0) | 2-Acyl-sn-glycero-3-phosphoglycerol (n-C14:0) + ATP + Tetradecanoate (n-C14:0) => AMP + Phosphatidylglycerol (ditetradecanoyl, n-C14:0) + Diphosphate | cytosol | - | WP_061939004.1 | -
ACPPAT141: Acyl-(acyl carrier protein):phosphate acyltransferase (C14:1) | H+ + Phosphate + Cis-tetradec-7-enoyl-[acyl-carrier protein] (n-C14:1) => Acyl carrier protein + Tetradecanoyl-phosphate (n-C14:1) | cytosol | - | WP_061939053.1 or (WP_038487422.1 and WP_061939053.1) | -
APG3PAT141: Acyl-phosphate:glycerol-3-phosphate acyltransferase (C14:1) | Glycerol 3-phosphate + Tetradecanoyl-phosphate (n-C14:1) => 1-tetradec-7-enoyl-sn-glycerol 3-phosphate + H+ + Phosphate | cytosol | - | WP_061943322.1 | -
AGPAT141: 1-tetradec-7-enoyl-sn-glycerol 3-phosphate O-acyltransferase (n-C14:1) | 1-tetradec-7-enoyl-sn-glycerol 3-phosphate + Cis-tetradec-7-enoyl-[acyl-carrier protein] (n-C14:1) => Acyl carrier protein + 1,2-ditetradec-7-enoyl-sn-glycerol 3-phosphate | cytosol | 2.3.1.51 | WP_061943409.1 | -
DASYN141: CDP-diacylglycerol synthetase (n-C14:1) | CTP + H+ + 1,2-ditetradec-7-enoyl-sn-glycerol 3-phosphate => CDP-1,2-ditetradec-7-enoylglycerol + Diphosphate | cytosol | 2.7.7.41 | WP_061941383.1 | -
PGSA141: Phosphatidylglycerol synthase (n-C14:1) | CDP-1,2-ditetradec-7-enoylglycerol + Glycerol 3-phosphate => CMP + H+ + Phosphatidylglycerophosphate (ditetradec-7-enoyl, n-C14:1) | cytosol | - | WP_061939092.1 | -
PGPP141: Phosphatidylglycerol phosphate phosphatase (n-C14:1) | H2O + Phosphatidylglycerophosphate (ditetradec-7-enoyl, n-C14:1) => Phosphatidylglycerol (ditetradec-7-enoyl, n-C14:1) + Phosphate | cytosol | - | WP_061943640.1 | -
PSSA141: Phosphatidylserine syntase (n-C14:1) | CDP-1,2-ditetradec-7-enoylglycerol + L-Serine => CMP + H+ + Phosphatidylserine (ditetradec-7-enoyl, n-C14:1) | cytosol | - | - | -
PSD141: Phosphatidylserine decarboxylase (n-C14:1) | H+ + Phosphatidylserine (ditetradec-7-enoyl, n-C14:1) => CO2 + Phosphatidylethanolamine (ditetradec-7-enoyl, n-C14:1) | cytosol | - | WP_099047219.1 | -
PAPA141: Phosphatidate phosphatase (n-C14:1) | H2O + 1,2-ditetradec-7-enoyl-sn-glycerol 3-phosphate => 1,2-Diacyl-sn-glycerol (ditetradec-7-enoyl, n-C14:1) + Phosphate | cytosol | - | - | -
DAGK141: Diacylglycerol kinase (n-C14:1) | 1,2-Diacyl-sn-glycerol (ditetradec-7-enoyl, n-C14:1) + ATP => ADP + H+ + 1,2-ditetradec-7-enoyl-sn-glycerol 3-phosphate | cytosol | - | WP_061945928.1 | -
APH141: Acylphosphatase (C14:1) | H2O + Tetradecanoyl-phosphate (n-C14:1) => 2 H+ + Phosphate + Tetradecenoate (n-C14:1) | cytosol | - | WP_082793495.1 | -
2AGPEAT141: 2-acyl-glycerophospho-ethanolamine acyltransferase (n-C14:1) | 2-Acyl-sn-glycero-3-phosphoethanolamine (n-C14:1) + ATP + Tetradecenoate (n-C14:1) => AMP + Phosphatidylethanolamine (ditetradec-7-enoyl, n-C14:1) + Diphosphate | cytosol | - | WP_061939004.1 | -
2AGPGAT141: 2-acyl-glycerophospho-glycerol acyltransferase (n-C14:1) | 2-Acyl-sn-glycero-3-phosphoglycerol (n-C14:1) + ATP + Tetradecenoate (n-C14:1) => AMP + Phosphatidylglycerol (ditetradec-7-enoyl, n-C14:1) + Diphosphate | cytosol | - | WP_061939004.1 | -
ACPPAT160: Acyl-(acyl carrier protein):phosphate acyltransferase (C16:0) | H+ + Palmitoyl-ACP (n-C16:0ACP) + Phosphate => Acyl carrier protein + Hexadecanoyl-phosphate (n-C16:0) | cytosol | - | WP_061939053.1 or (WP_038487422.1 and WP_061939053.1) | -
APG3PAT160: Acyl-phosphate:glycerol-3-phosphate acyltransferase (C16:0) | Glycerol 3-phosphate + Hexadecanoyl-phosphate (n-C16:0) => 1-hexadecanoyl-sn-glycerol 3-phosphate + H+ + Phosphate | cytosol | - | WP_061943322.1 | -
AGPAT160: 1-hexadecanoyl-sn-glycerol 3-phosphate O-acyltransferase (n-C16:0) | 1-hexadecanoyl-sn-glycerol 3-phosphate + Palmitoyl-ACP (n-C16:0ACP) => Acyl carrier protein + 1,2-dihexadecanoyl-sn-glycerol 3-phosphate | cytosol | 2.3.1.51 | WP_061943409.1 | -
DASYN160: CDP-diacylglycerol synthetase (n-C16:0) | CTP + H+ + 1,2-dihexadecanoyl-sn-glycerol 3-phosphate => CDP-1,2-dihexadecanoylglycerol + Diphosphate | cytosol | 2.7.7.41 | WP_061941383.1 or WP_061942274.1 | -
CDPPT160 | CDP-1,2-dihexadecanoylglycerol + Myo-Inositol => CMP + H+ + Phosphatidyl 1D myo inositol | cytosol | - | WP_061941387.1 | -
PGSA160: Phosphatidylglycerol synthase (n-C16:0) | CDP-1,2-dihexadecanoylglycerol + Glycerol 3-phosphate => CMP + H+ + Phosphatidylglycerophosphate (dihexadecanoyl, n-C16:0) | cytosol | 2.7.8.5 | WP_061939092.1 | -
PGPP160: Phosphatidylglycerol phosphate phosphatase (n-C16:0) | H2O + Phosphatidylglycerophosphate (dihexadecanoyl, n-C16:0) => Phosphatidylglycerol (dihexadecanoyl, n-C16:0) + Phosphate | cytosol | 3.1.3.27 | WP_061943640.1 | -
PSSA160: Phosphatidylserine syntase (n-C16:0) | CDP-1,2-dihexadecanoylglycerol + L-Serine => CMP + H+ + Phosphatidylserine (dihexadecanoyl, n-C16:0) | cytosol | 2.7.8.8 | WP_061942392.1 | -
PSD160: Phosphatidylserine decarboxylase (n-C16:0) | H+ + Phosphatidylserine (dihexadecanoyl, n-C16:0) => CO2 + Phosphatidylethanolamine (dihexadecanoyl, n-C16:0) | cytosol | 4.1.1.65 | WP_099047219.1 | -
PAPA160: Phosphatidate phosphatase (n-C16:0) | H2O + 1,2-dihexadecanoyl-sn-glycerol 3-phosphate => 1,2-Diacyl-sn-glycerol (dihexadecanoyl, n-C16:0) + Phosphate | cytosol | 3.1.3.4 | WP_082793088.1 | -
DAGK160: Diacylglycerol kinase (n-C16:0) | 1,2-Diacyl-sn-glycerol (dihexadecanoyl, n-C16:0) + ATP => ADP + H+ + 1,2-dihexadecanoyl-sn-glycerol 3-phosphate | cytosol | 2.7.1.107 | WP_061945928.1 | -
APH160: Acylphosphatase (C16:0) | H2O + Hexadecanoyl-phosphate (n-C16:0) => 2 H+ + Hexadecanoate (n-C16:0) + Phosphate | cytosol | - | WP_082793495.1 | -
2AGPEAT160: 2-acyl-glycerophospho-ethanolamine acyltransferase (n-C16:0) | 2-Acyl-sn-glycero-3-phosphoethanolamine (n-C16:0) + ATP + Hexadecanoate (n-C16:0) => AMP + Phosphatidylethanolamine (dihexadecanoyl, n-C16:0) + Diphosphate | cytosol | 2.3.1.40 | WP_061939004.1 | -
2AGPGAT160: 2-acyl-glycerophospho-glycerol acyltransferase (n-C16:0) | 2-Acyl-sn-glycero-3-phosphoglycerol (n-C16:0) + ATP + Hexadecanoate (n-C16:0) => AMP + Phosphatidylglycerol (dihexadecanoyl, n-C16:0) + Diphosphate | cytosol | - | WP_061939004.1 | -
ACPPAT161: Acyl-(acyl carrier protein):phosphate acyltransferase (C16:1) | H+ + Cis-hexadec-9-enoyl-[acyl-carrier protein] (n-C16:1) + Phosphate => Acyl carrier protein + Hexadecanoyl-phosphate (n-C16:1) | cytosol | - | WP_061939053.1 or (WP_038487422.1 and WP_061939053.1) | -
APG3PAT161: Acyl-phosphate:glycerol-3-phosphate acyltransferase (C16:1) | Glycerol 3-phosphate + Hexadecanoyl-phosphate (n-C16:1) => 1-hexadec-9-enoyl-sn-glycerol 3-phosphate + H+ + Phosphate | cytosol | - | WP_061943322.1 | -
AGPAT161: 1-hexadec-7-enoyl-sn-glycerol 3-phosphate O-acyltransferase (n-C16:1) | 1-hexadec-9-enoyl-sn-glycerol 3-phosphate + Cis-hexadec-9-enoyl-[acyl-carrier protein] (n-C16:1) => Acyl carrier protein + 1,2-dihexadec-9-enoyl-sn-glycerol 3-phosphate | cytosol | 2.3.1.51 | WP_061943409.1 | -
DASYN161: CDP-diacylglycerol synthetase (n-C16:1) | CTP + H+ + 1,2-dihexadec-9-enoyl-sn-glycerol 3-phosphate => CDP-1,2-dihexadec-9-enoylglycerol + Diphosphate | cytosol | 2.7.7.41 | WP_061941383.1 or WP_061942274.1 | -
PGSA161: Phosphatidylglycerol synthase (n-C16:1) | CDP-1,2-dihexadec-9-enoylglycerol + Glycerol 3-phosphate => CMP + H+ + Phosphatidylglycerophosphate (dihexadec-9-enoyl, n-C16:1) | cytosol | 2.7.8.5 | WP_061939092.1 | -
PGPP161: Phosphatidylglycerol phosphate phosphatase (n-C16:1) | H2O + Phosphatidylglycerophosphate (dihexadec-9-enoyl, n-C16:1) => Phosphatidylglycerol (dihexadec-9-enoyl, n-C16:1) + Phosphate | cytosol | 3.1.3.27 | WP_061943640.1 | -
PSSA161: Phosphatidylserine syntase (n-C16:1) | CDP-1,2-dihexadec-9-enoylglycerol + L-Serine => CMP + H+ + Phosphatidylserine (dihexadec-9-enoyl, n-C16:1) | cytosol | 2.7.8.8 | WP_061942392.1 | -
PSD161: Phosphatidylserine decarboxylase (n-C16:1) | H+ + Phosphatidylserine (dihexadec-9-enoyl, n-C16:1) => CO2 + Phosphatidylethanolamine (dihexadec-9enoyl, n-C16:1) | cytosol | 4.1.1.65 | WP_099047219.1 | -
APH161: Acylphosphatase (C16:1) | H2O + Hexadecanoyl-phosphate (n-C16:1) => 2 H+ + Hexadecenoate (n-C16:1) + Phosphate | cytosol | - | WP_082793495.1 | -
2AGPEAT161: 2-acyl-glycerophospho-ethanolamine acyltransferase (n-C16:1) | 2-Acyl-sn-glycero-3-phosphoethanolamine (n-C16:1) + ATP + Hexadecenoate (n-C16:1) => AMP + Phosphatidylethanolamine (dihexadec-9enoyl, n-C16:1) + Diphosphate | cytosol | - | WP_061939004.1 | -
2AGPGAT161: 2-acyl-glycerophospho-glycerol acyltransferase (n-C16:1) | 2-Acyl-sn-glycero-3-phosphoglycerol (n-C16:1) + ATP + Hexadecenoate (n-C16:1) => AMP + Phosphatidylglycerol (dihexadec-9-enoyl, n-C16:1) + Diphosphate | cytosol | - | WP_061939004.1 | -
ACPPAT180: Acyl-(acyl carrier protein):phosphate acyltransferase (C18:0) | H+ + Octadecanoyl-ACP (n-C18:0ACP) + Phosphate => Acyl carrier protein + Octadecanoyl-phosphate (n-C18:0) | cytosol | - | WP_061939053.1 or (WP_038487422.1 and WP_061939053.1) | -
APG3PAT180: Acyl-phosphate:glycerol-3-phosphate acyltransferase (C18:0) | Glycerol 3-phosphate + Octadecanoyl-phosphate (n-C18:0) => 1-octadecanoyl-sn-glycerol 3-phosphate + H+ + Phosphate | cytosol | - | WP_061943322.1 | -
AGPAT180: 1-octadecanoyl-sn-glycerol 3-phosphate O-acyltransferase (n-C18:0) | 1-octadecanoyl-sn-glycerol 3-phosphate + Octadecanoyl-ACP (n-C18:0ACP) => Acyl carrier protein + 1,2-dioctadecanoyl-sn-glycerol 3-phosphate | cytosol | 2.3.1.51 | WP_061943409.1 | -
DASYN180: CDP-diacylglycerol synthetase (n-C18:0) | CTP + H+ + 1,2-dioctadecanoyl-sn-glycerol 3-phosphate => CDP-1,2-dioctadecanoylglycerol + Diphosphate | cytosol | 2.7.7.41 | WP_061941383.1 or WP_061942274.1 | -
PGSA180: Phosphatidylglycerol synthase (n-C18:0) | CDP-1,2-dioctadecanoylglycerol + Glycerol 3-phosphate => CMP + H+ + Phosphatidylglycerophosphate (dioctadecanoyl, n-C18:0) | cytosol | 2.7.8.5 | WP_061939092.1 | -
PGPP180: Phosphatidylglycerol phosphate phosphatase (n-C18:0) | H2O + Phosphatidylglycerophosphate (dioctadecanoyl, n-C18:0) => Phosphatidylglycerol (dioctadecanoyl, n-C18:0) + Phosphate | cytosol | 3.1.3.27 | WP_061943640.1 | -
PSSA180: Phosphatidylserine syntase (n-C18:0) | CDP-1,2-dioctadecanoylglycerol + L-Serine => CMP + H+ + Phosphatidylserine (dioctadecanoyl, n-C18:0) | cytosol | 2.7.8.8 | WP_061942392.1 | -
PSD180: Phosphatidylserine decarboxylase (n-C18:0) | H+ + Phosphatidylserine (dioctadecanoyl, n-C18:0) => CO2 + Phosphatidylethanolamine (dioctadecanoyl, n-C18:0) | cytosol | 4.1.1.65 | WP_099047219.1 | -
PAPA180: Phosphatidate phosphatase (n-C18:0) | H2O + 1,2-dioctadecanoyl-sn-glycerol 3-phosphate => 1,2-Diacyl-sn-glycerol (dioctadecanoyl, n-C18:0) + Phosphate | cytosol | - | - | -
DAGK180: Diacylglycerol kinase (n-C18:0) | 1,2-Diacyl-sn-glycerol (dioctadecanoyl, n-C18:0) + ATP => ADP + H+ + 1,2-dioctadecanoyl-sn-glycerol 3-phosphate | cytosol | - | WP_061945928.1 | -
APH180: Acylphosphatase (C18:0) | H2O + Octadecanoyl-phosphate (n-C18:0) => 2 H+ + Octadecanoate (n-C18:0) + Phosphate | cytosol | - | WP_082793495.1 | -
2AGPEAT180: 2-acyl-glycerophospho-ethanolamine acyltransferase (n-C18:0) | 2-Acyl-sn-glycero-3-phosphoethanolamine (n-C18:0) + ATP + Octadecanoate (n-C18:0) => AMP + Phosphatidylethanolamine (dioctadecanoyl, n-C18:0) + Diphosphate | cytosol | 2.3.1.40 | WP_061939004.1 | -
2AGPGAT180: 2-acyl-glycerophospho-glycerol acyltransferase (n-C18:0) | 2-Acyl-sn-glycero-3-phosphoglycerol (n-C18:0) + ATP + Octadecanoate (n-C18:0) => AMP + Phosphatidylglycerol (dioctadecanoyl, n-C18:0) + Diphosphate | cytosol | - | WP_061939004.1 | -
ACPPAT181: Acyl-(acyl carrier protein):phosphate acyltransferase (C18:1) | H+ + Cis-octadec-11-enoyl-[acyl-carrier protein] (n-C18:1) + Phosphate => Acyl carrier protein + Octadecanoyl-phosphate (n-C18:1) | cytosol | - | WP_061939053.1 or (WP_038487422.1 and WP_061939053.1) | -
APG3PAT181: Acyl-phosphate:glycerol-3-phosphate acyltransferase (C18:1) | Glycerol 3-phosphate + Octadecanoyl-phosphate (n-C18:1) => 1-octadec-11-enoyl-sn-glycerol 3-phosphate + H+ + Phosphate | cytosol | - | WP_061943322.1 | -
AGPAT181: 1-octadec-7-enoyl-sn-glycerol 3-phosphate O-acyltransferase (n-C18:1) | 1-octadec-11-enoyl-sn-glycerol 3-phosphate + Cis-octadec-11-enoyl-[acyl-carrier protein] (n-C18:1) => Acyl carrier protein + 1,2-dioctadec-11-enoyl-sn-glycerol 3-phosphate | cytosol | 2.3.1.51 | WP_061943409.1 | -
DASYN181: CDP-diacylglycerol synthetase (n-C18:1) | CTP + H+ + 1,2-dioctadec-11-enoyl-sn-glycerol 3-phosphate => CDP-1,2-dioctadec-11-enoylglycerol + Diphosphate | cytosol | 2.7.7.41 | WP_061941383.1 or WP_061942274.1 | -
PGSA181: Phosphatidylglycerol synthase (n-C18:1) | CDP-1,2-dioctadec-11-enoylglycerol + Glycerol 3-phosphate => CMP + H+ + Phosphatidylglycerophosphate (dioctadec-11-enoyl, n-C18:1) | cytosol | 2.7.8.5 | WP_061939092.1 | -
PGPP181: Phosphatidylglycerol phosphate phosphatase (n-C18:1) | H2O + Phosphatidylglycerophosphate (dioctadec-11-enoyl, n-C18:1) => Phosphatidylglycerol (dioctadec-11-enoyl, n-C18:1) + Phosphate | cytosol | 3.1.3.27 | WP_061943640.1 | -
PSSA181: Phosphatidylserine syntase (n-C18:1) | CDP-1,2-dioctadec-11-enoylglycerol + L-Serine => CMP + H+ + Phosphatidylserine (dioctadec-11-enoyl, n-C18:1) | cytosol | 2.7.8.8 | WP_061942392.1 | -
PSD181: Phosphatidylserine decarboxylase (n-C18:1) | H+ + Phosphatidylserine (dioctadec-11-enoyl, n-C18:1) => CO2 + Phosphatidylethanolamine (dioctadec-11-enoyl, n-C18:1) | cytosol | 4.1.1.65 | WP_099047219.1 | -
APH181: Acylphosphatase (C18:1) | H2O + Octadecanoyl-phosphate (n-C18:1) => 2 H+ + Octadecenoate (n-C18:1) + Phosphate | cytosol | - | WP_082793495.1 | -
2AGPEAT181: 2-acyl-glycerophospho-ethanolamine acyltransferase (n-C18:1) | 2-Acyl-sn-glycero-3-phosphoethanolamine (n-C18:1) + ATP + Octadecenoate (n-C18:1) => AMP + Phosphatidylethanolamine (dioctadec-11-enoyl, n-C18:1) + Diphosphate | cytosol | - | WP_061939004.1 | -
2AGPGAT181: 2-acyl-glycerophospho-glycerol acyltransferase (n-C18:1) | 2-Acyl-sn-glycero-3-phosphoglycerol (n-C18:1) + ATP + Octadecenoate (n-C18:1) => AMP + Phosphatidylglycerol (dioctadec-11-enoyl, n-C18:1) + Diphosphate | cytosol | - | WP_061939004.1 | -
DAGK161: Diacylglycerol kinase (n-C16:1) | 1,2-Diacyl-sn-glycerol (dihexadec-9-enoyl, n-C16:1) + ATP => ADP + H+ + 1,2-dihexadec-9-enoyl-sn-glycerol 3-phosphate | cytosol | - | WP_061945928.1 | -
DAGK181: Diacylglycerol kinase (n-C18:1) | 1,2-Diacyl-sn-glycerol (dioctadec-11-enoyl, n-C18:1) + ATP => ADP + H+ + 1,2-dioctadec-11-enoyl-sn-glycerol 3-phosphate | cytosol | - | WP_061945928.1 | -
GPDDA1: Glycerophosphodiester phosphodiesterase (Glycerophosphocholine) | Sn-Glycero-3-phosphocholine + H2O => Choline + Glycerol 3-phosphate + H+ | cytosol | 3.1.4.46 | WP_061942624.1 | -
GPDDA3: Glycerophosphodiester phosphodiesterase (Glycerophosphoserine) | Glycerophosphoserine + H2O => Glycerol 3-phosphate + H+ + L-Serine | cytosol | 3.1.4.46 | WP_061942624.1 | -
GPDDA4: Glycerophosphodiester phosphodiesterase (Glycerophosphoglycerol) | Glycerophosphoglycerol + H2O => Glycerol + Glycerol 3-phosphate + H+ | cytosol | 3.1.4.46 | WP_061942624.1 | -
GPDDA5: Glycerophosphodiester phosphodiesterase (Glycerophosphoinositol) | Sn-Glycero-3-phospho-1-inositol + H2O => Glycerol 3-phosphate + H+ + Myo-Inositol | cytosol | 3.1.4.44 | WP_061942624.1 | -
LPLIPAL2A120: Lysophospholipase L2 (2-acylglycerophosphotidate, n-C12:0) | 2-dodecanoyl-sn-glycerol 3-phosphate + H2O => Dodecanoate (n-C12:0) + Glycerol 3-phosphate + 2 H+ | cytosol | 3.1.1.5 | - | -
LPLIPAL2A140: Lysophospholipase L2 (2-acylglycerophosphotidate, n-C14:0) | 2-tetradecanoyl-sn-glycerol 3-phosphate + H2O => Glycerol 3-phosphate + 2 H+ + Tetradecanoate (n-C14:0) | cytosol | 3.1.1.5 | - | -
LPLIPAL2A141: Lysophospholipase L2 (2-acylglycerophosphotidate, n-C14:1) | 2-tetradec-7-enoyl-sn-glycerol 3-phosphate + H2O => Glycerol 3-phosphate + 2 H+ + Tetradecenoate (n-C14:1) | cytosol | 3.1.1.5 | - | -
LPLIPAL2A160: Lysophospholipase L2 (2-acylglycerophosphotidate, n-C16:0) | 2-hexadecanoyl-sn-glycerol 3-phosphate + H2O => Glycerol 3-phosphate + 2 H+ + Hexadecanoate (n-C16:0) | cytosol | 3.1.1.5 | - | -
LPLIPAL2A161: Lysophospholipase L2 (2-acylglycerophosphotidate, n-C16:1) | 2-hexadec-9-enoyl-sn-glycerol 3-phosphate + H2O => Glycerol 3-phosphate + 2 H+ + Hexadecenoate (n-C16:1) | cytosol | - | - | -
LPLIPAL2A180: Lysophospholipase L2 (2-acylglycerophosphotidate, n-C18:0) | 2-octadecanoyl-sn-glycerol 3-phosphate + H2O => Glycerol 3-phosphate + 2 H+ + Octadecanoate (n-C18:0) | cytosol | 3.1.1.5 | - | -